# Phenylalanine, tyrosine and tryptophan biosynthesis - Propionibacterium freudenreichii subsp. shermanii CIRM-BIA1
KEGG pathway pfr00400
Organism: Propionibacterium freudenreichii subsp. shermanii CIRM-BIA1 (Prokaryotes > Bacteria > Actinomycetota > Propionibacterium)
The steps and any description are KEGG's general ones. This genome's genes are matched to them by orthology.
Class: Metabolism > Amino acid metabolism

[Phenylalanine biosynthesis, chorismate => phenylpyruvate => phenylalanine (module M00024, complete in this genome)]
1. Chorismate <=> Prephenate (R01715, EC 5.4.99.5). Catalysed by chorismate mutase: PFREUD_06500.
2. Prephenate => Phenylpyruvate. Prephenate <=> Phenylpyruvate + H2O + CO2 (R01373, EC 4.2.1.51). Catalysed by prephenate dehydratase: pheA (PFREUD_01330).
3. Phenylpyruvate <=> L-Phenylalanine. L-Phenylalanine + 2-Oxoglutarate <=> Phenylpyruvate + L-Glutamate (R00694, EC 2.6.1.57, 2.6.1.9). Catalysed by histidinol-phosphate aminotransferase: hisC (PFREUD_11780); aromatic-amino-acid transaminase: tyrB (PFREUD_09460).

[Tyrosine biosynthesis, chorismate => HPP => tyrosine (module M00025, complete in this genome)]
1. Chorismate <=> Prephenate. Reaction R01715 (PFREUD_06500), as in step 1 of module M00024.
2. Prephenate <=> 3-(4-Hydroxyphenyl)pyruvate. Prephenate + NAD+ <=> 3-(4-Hydroxyphenyl)pyruvate + CO2 + NADH + H+ (R01728, EC 1.3.1.12). Catalysed by prephenate dehydrogenase: tyrA (PFREUD_11280).
3. 3-(4-Hydroxyphenyl)pyruvate <=> L-Tyrosine. L-Tyrosine + 2-Oxoglutarate <=> 3-(4-Hydroxyphenyl)pyruvate + L-Glutamate (R00734, EC 2.6.1.57, 2.6.1.9). Catalysed by histidinol-phosphate aminotransferase: hisC; aromatic-amino-acid transaminase: tyrB.

[Shikimate pathway, phosphoenolpyruvate + erythrose-4P => chorismate (module M00022, partly present)]
1. Phosphoenolpyruvate + D-Erythrose 4-phosphate => 2-Dehydro-3-deoxy-D-arabino-heptonate 7-phosphate. Phosphoenolpyruvate + D-Erythrose 4-phosphate + H2O <=> 2-Dehydro-3-deoxy-D-arabino-heptonate 7-phosphate + Orthophosphate (R01826, EC 2.5.1.54). Catalysed by 3-deoxy-7-phosphoheptulonate synthase: aroH (PFREUD_15720).
2. 2-Dehydro-3-deoxy-D-arabino-heptonate 7-phosphate => 3-Dehydroquinate. 2-Dehydro-3-deoxy-D-arabino-heptonate 7-phosphate <=> 3-Dehydroquinate + Orthophosphate (R03083, EC 4.2.3.4). Catalysed by shikimate kinase / 3-dehydroquinate synthase: aroB (PFREUD_11520).
3. 3-Dehydroquinate <=> 3-Dehydroshikimate. 3-Dehydroquinate <=> 3-Dehydroshikimate + H2O (R03084, EC 4.2.1.10). Catalysed by 3-dehydroquinate dehydratase I: aroD (PFREUD_20230).
4. 3-Dehydroshikimate <=> Shikimate. Reaction R02413. No gene is listed for this step.
5. Shikimate => Shikimate 3-phosphate. ATP + Shikimate <=> ADP + Shikimate 3-phosphate (R02412, EC 2.7.1.71). Catalysed by shikimate kinase / 3-dehydroquinate synthase: aroB.
6. Shikimate 3-phosphate <=> 5-O-(1-Carboxyvinyl)-3-phosphoshikimate. Phosphoenolpyruvate + Shikimate 3-phosphate <=> Orthophosphate + 5-O-(1-Carboxyvinyl)-3-phosphoshikimate (R03460, EC 2.5.1.19). Catalysed by 3-phosphoshikimate 1-carboxyvinyltransferase: aroA (PFREUD_10180).
7. 5-O-(1-Carboxyvinyl)-3-phosphoshikimate => Chorismate. 5-O-(1-Carboxyvinyl)-3-phosphoshikimate <=> Chorismate + Orthophosphate (R01714, EC 4.2.3.5). Catalysed by chorismate synthase: aroF (PFREUD_11530).

[Tryptophan biosynthesis, chorismate => tryptophan (module M00023, partly present)]
1. Chorismate => Anthranilate. Chorismate + Ammonia <=> Anthranilate + Pyruvate + H2O (R00985, EC 4.1.3.27). Catalysed by anthranilate synthase component I: trpE (PFREUD_11910). Alternatively: Chorismate + L-Glutamine <=> Anthranilate + Pyruvate + L-Glutamate (R00986, EC 4.1.3.27). Catalysed by anthranilate synthase component I: trpE.
2. Anthranilate <=> N-(5-Phospho-D-ribosyl)anthranilate. N-(5-Phospho-D-ribosyl)anthranilate + Diphosphate <=> Anthranilate + 5-Phospho-alpha-D-ribose 1-diphosphate (R01073, EC 2.4.2.18). Catalysed by anthranilate phosphoribosyltransferase: trpD (PFREUD_15830).
3. N-(5-Phospho-D-ribosyl)anthranilate <=> 1-(2-Carboxyphenylamino)-1-deoxy-D-ribulose 5-phosphate (R03509, EC 5.3.1.24). Catalysed by phosphoribosyl isomerase A: hisA (PFREUD_11750).
4. 1-(2-Carboxyphenylamino)-1-deoxy-D-ribulose 5-phosphate <=> Indoleglycerol phosphate. 1-(2-Carboxyphenylamino)-1-deoxy-D-ribulose 5-phosphate <=> Indoleglycerol phosphate + CO2 + H2O (R03508, EC 4.1.1.48). Catalysed by indole-3-glycerol phosphate synthase: trpC (PFREUD_11900).
5. Indoleglycerol phosphate <=> L-Tryptophan. L-Serine + Indoleglycerol phosphate <=> L-Tryptophan + D-Glyceraldehyde 3-phosphate + H2O (R02722, EC 4.2.1.20). Catalysed by tryptophan synthase alpha chain: trpA (PFREUD_11880); tryptophan synthase beta chain: trpB (PFREUD_11890); tryptophan synthase beta chain: trpB2 (PFREUD_14220).

[Further reactions]
- Prephenate => L-Arogenate. Oxaloacetate + L-Arogenate <=> L-Aspartate + Prephenate (R01731, EC 2.6.1.57). Catalysed by aromatic-amino-acid transaminase: tyrB.
- L-Arogenate => L-Phenylalanine. L-Arogenate <=> L-Phenylalanine + H2O + CO2 (R00691, EC 4.2.1.51). Catalysed by prephenate dehydratase: pheA.
- Indoleglycerol phosphate <=> Indole. Indoleglycerol phosphate <=> Indole + D-Glyceraldehyde 3-phosphate (R02340, EC 4.2.1.20). Catalysed by tryptophan synthase alpha chain: trpA; tryptophan synthase beta chain: trpB; tryptophan synthase beta chain: trpB2.
- Indole => L-Tryptophan. L-Serine + Indole <=> L-Tryptophan + H2O (R00674, EC 4.2.1.20). Catalysed by tryptophan synthase alpha chain: trpA; tryptophan synthase beta chain: trpB; tryptophan synthase beta chain: trpB2.

[Modules complete in this genome]
- Phenylalanine biosynthesis, chorismate => phenylpyruvate => phenylalanine (M00024)
- Tyrosine biosynthesis, chorismate => HPP => tyrosine (M00025)
